# Lipid metabolism > glycerolipid metabolism > glycerolipid degradation > phospholipase activities > phospholipase C activities > phospholipase C (nPLC)

Organism: Chenopodium quinoa
Source: MapMan bin assignment (MapMan store resource 546)

Genes assigned to this bin (11):
aur62000192-ra, aur62001657-ra, aur62006542-ra, aur62020120-ra, aur62023323-ra, aur62023324-ra, aur62023325-ra, aur62029591-ra, aur62034844-ra, aur62038007-ra, aur62038009-ra

Identifier: 5.2.10.2.3.1
Parent bin: Lipid metabolism > glycerolipid metabolism > glycerolipid degradation > phospholipase activities > phospholipase C activities
